L-arginine biosynthesis in Methylorubrum salsuginis

Class: Amino-acid biosynthesis. Proteins placed by automatic annotation (unreviewed entries).

Sub-pathway: N(2)-acetyl-L-ornithine from L-glutamate
Step 1 of 4: amino-acid N-acetyltransferase (EC 2.3.1.1); glutamate N-acetyltransferase (EC 2.3.1.35). Genes: argJ (SAMN04488125_12417, A0A1I4KEA9)
  L-glutamate + acetyl-CoA = N-acetyl-L-glutamate + CoA + H(+) [RHEA:24292]
  N(2)-acetyl-L-ornithine + L-glutamate = N-acetyl-L-glutamate + L-ornithine [RHEA:15349]
Step 2 of 4: acetylglutamate kinase (EC 2.7.2.8). Genes: argB (SAMN04488125_102206, A0A1I4A3K7)
  N-acetyl-L-glutamate + ATP = N-acetyl-L-glutamyl 5-phosphate + ADP [RHEA:14629]
Step 3 of 4: N-acetyl-gamma-glutamyl-phosphate reductase (EC 1.2.1.38). Genes: argC (SAMN04488125_11157, A0A1I4G3Y8)
  N-acetyl-L-glutamate 5-semialdehyde + phosphate + NADP(+) = N-acetyl-L-glutamyl 5-phosphate + NADPH + H(+) [RHEA:21588]
Step 4 of 4: acetylornithine transaminase (EC 2.6.1.11). Genes: argD (SAMN04488125_101101, A0A1I3Y9M5)
  N(2)-acetyl-L-ornithine + 2-oxoglutarate = N-acetyl-L-glutamate 5-semialdehyde + L-glutamate [RHEA:18049]

Sub-pathway: carbamoyl phosphate from bicarbonate
Step 1 of 1: carbamoyl-phosphate synthase (glutamine-hydrolyzing) (EC 6.3.5.5). Genes: carA (SAMN04488125_11353, A0A1I4GXN0)
  hydrogencarbonate + L-glutamine + 2 ATP + H2O = carbamoyl phosphate + L-glutamate + 2 ADP + phosphate + 2 H(+) [RHEA:18633]
  L-glutamine + H2O = L-glutamate + NH4(+) [RHEA:15889]
Step 1 of 1: carbamoyl-phosphate synthase (glutamine-hydrolyzing) (EC 6.3.5.5); carbamoyl-phosphate synthase (ammonia) (EC 6.3.4.16). Genes: carB (SAMN04488125_102145, A0A1I3ZXK8)
  hydrogencarbonate + L-glutamine + 2 ATP + H2O = carbamoyl phosphate + L-glutamate + 2 ADP + phosphate + 2 H(+) [RHEA:18633]
  hydrogencarbonate + NH4(+) + 2 ATP = carbamoyl phosphate + 2 ADP + phosphate + 2 H(+) [RHEA:18029]

Sub-pathway: L-arginine from L-ornithine and carbamoyl phosphate
Step 2 of 3: argininosuccinate synthase (EC 6.3.4.5). Genes: argG (SAMN04488125_10268, A0A1I3ZRS5)
  L-citrulline + L-aspartate + ATP = 2-(N(omega)-L-arginino)succinate + AMP + diphosphate + H(+) [RHEA:10932]
Step 3 of 3: argininosuccinate lyase (EC 4.3.2.1). Genes: argH (SAMN04488125_10968, A0A1I4F288)
  2-(N(omega)-L-arginino)succinate = fumarate + L-arginine [RHEA:24020]
